A KEGG organism pathway
Organism: Natrinema versiforme (Prokaryotes > Archaea > Methanobacteriota > Natrinema)
Genes are placed on KEGG's reference pathway by orthology. The organism may not use every step.

Reaction sequence 1
Step 1: L-Serine => O-Acetyl-L-serine. L-Serine + Acetyl-CoA <=> O-Acetyl-L-serine + CoA (R00586, EC 2.3.1.30). Catalysed by serine O-acetyltransferase: cysE (FEJ81_18375).
Step 2: O-Acetyl-L-serine + Hydrogen sulfide => L-Cysteine. O-Acetyl-L-serine + Hydrogen sulfide <=> L-Cysteine + Acetate (R00897, EC 2.5.1.47). Catalysed by cysteine synthase: FEJ81_11320.

Further reactions
  3'-Phosphoadenylyl sulfate => Sulfite. Thioredoxin + 3'-Phosphoadenylyl sulfate <=> Thioredoxin disulfide + Sulfite + Adenosine 3',5'-bisphosphate (R02021, EC 1.8.4.8). Catalysed by phosphoadenosine phosphosulfate reductase: FEJ81_09515.
  Thiosulfate => Sulfate. Thiosulfate + 5 H2O + 8 Ferricytochrome c <=> 2 Sulfate + 8 Ferrocytochrome c + 10 H+ (R10151). Catalysed by S-sulfosulfanyl-L-cysteine sulfohydrolase: FEJ81_19420.
  Thiosulfate => Sulfite. Thiosulfate + Cyanide ion <=> Sulfite + Thiocyanate (R01931, EC 2.8.1.1). Catalysed by thiosulfate/3-mercaptopyruvate sulfurtransferase: FEJ81_17830, FEJ81_17835; thiosulfate sulfurtransferase: FEJ81_17650.
  L-Homoserine => O-Succinyl-L-homoserine. Succinyl-CoA + L-Homoserine <=> CoA + O-Succinyl-L-homoserine (R01777, EC 2.3.1.46). Catalysed by homoserine O-acetyltransferase/O-succinyltransferase: metX (FEJ81_00515).

The pathway described above: Sulfur metabolism - Natrinema versiforme
KEGG pathway nvr00920
Class: Metabolism > Energy metabolism

Sulfur is an essential element for life and the metabolism of organic sulfur compounds plays an important role in the global sulfur cycle. Sulfur occurs in various oxidation states ranging from +6 in sulfate to -2 in sulfide (H2S). Sulfate reduction can occur in both an energy consuming assimilatory pathway and an energy producing dissimilatory pathway. The assimilatory pathway, which is found in a wide range of organisms, produces reduced sulfur compounds for the biosynthesis of S-containing amino acids and does not lead to direct excretion of sulfide. In the dissimilatory pathway, which is restricted to obligatory anaerobic bacterial and archaeal lineages, sulfate (or sulfur) is the terminal electron acceptor of the respiratory chain producing large quantities of inorganic sulfide. Both pathways start from the activation of sulfate by reaction with ATP to form adenylyl sulfate (APS). In the assimilatory pathway APS is converted to 3'-phosphoadenylyl sulfate (PAPS) and then reduced to sulfite, and sulfite is further reduced to sulfide by the assimilatory sulfite reductase. In the dissimilatory pathway APS is directly reduced to sulfite, and sulfite is further reduced to sulfide by the dissimilatory sulfite reductase. The capacity for oxidation of sulfur is quite widespread among bacteria and archaea, comprising phototrophs and chemolithoautotrophs. The SOX (sulfur-oxidation) system is a well-known sulfur oxidation pathway and is found in both photosynthetic and non-photosynthetic sulfur-oxidizing bacteria. Green sulfur bacteria and purple sulfur bacteria carry out anoxygenic photosynthesis with reduced sulfur compounds such as sulfide and elemental sulfur, as well as thiosulfate (in some species with the SOX system), as the electron donor for photoautotrophic growth. In some chemolithoautotrophic sulfur oxidizers (such as Thiobacillus denitrificans), it has been suggested that dissimilatory sulfur reduction enzymes operate in the reverse direction, forming a sulfur oxidation pathway from sulfite to APS and then to sulfate.

Modules complete in this genome
  Cysteine biosynthesis, serine => cysteine (M00021)
